Riboflavin biosynthesis in Candidatus Nitrospira nitrificans

Class: Cofactor biosynthesis. Proteins placed by automatic annotation (unreviewed entries).

Sub-pathway: 2-hydroxy-3-oxobutyl phosphate from D-ribulose 5-phosphate
Step 1 of 1: 3,4-dihydroxy-2-butanone-4-phosphate synthase (EC 4.1.99.12); GTP cyclohydrolase II (EC 3.5.4.25). Genes: ribBA (COMA2_100094, A0A0S4L6N2)
  D-ribulose 5-phosphate = (2S)-2-hydroxy-3-oxobutyl phosphate + formate + H(+) [RHEA:18457]
  GTP + 4 H2O = 2,5-diamino-6-hydroxy-4-(5-phosphoribosylamino)-pyrimidine + formate + 2 phosphate + 3 H(+) [RHEA:23704]

Sub-pathway: 5-amino-6-(D-ribitylamino)uracil from GTP
Step 2 of 4: diaminohydroxyphosphoribosylaminopyrimidine deaminase (EC 3.5.4.26); 5-amino-6-(5-phosphoribosylamino)uracil reductase (EC 1.1.1.193). Genes: ribD (COMA2_120108, A0A0S4L678)
  2,5-diamino-6-hydroxy-4-(5-phosphoribosylamino)-pyrimidine + H2O + H(+) = 5-amino-6-(5-phospho-D-ribosylamino)uracil + NH4(+) [RHEA:21868]
  5-amino-6-(5-phospho-D-ribitylamino)uracil + NADP(+) = 5-amino-6-(5-phospho-D-ribosylamino)uracil + NADPH + H(+) [RHEA:17845]

Sub-pathway: riboflavin from 2-hydroxy-3-oxobutyl phosphate and 5-amino-6-(D-ribitylamino)uracil
Step 1 of 2: 6,7-dimethyl-8-ribityllumazine synthase (EC 2.5.1.78). Genes: ribH (COMA2_100095, A0A0S4L942)
  (2S)-2-hydroxy-3-oxobutyl phosphate + 5-amino-6-(D-ribitylamino)uracil = 6,7-dimethyl-8-(1-D-ribityl)lumazine + phosphate + 2 H2O + H(+) [RHEA:26152]
